Organism: Oenococcus kitaharae DSM 17330. Proteins placed by automatic annotation (unreviewed entries).

Sub-pathway: L-valine from pyruvate
Step 4 of 4: branched-chain-amino-acid transaminase (EC 2.6.1.42). Genes: OKIT_1139 (G9WJN9)
  L-leucine + 2-oxoglutarate = 4-methyl-2-oxopentanoate + L-glutamate [RHEA:18321]
  L-valine + 2-oxoglutarate = 3-methyl-2-oxobutanoate + L-glutamate [RHEA:24813]
  L-isoleucine + 2-oxoglutarate = (S)-3-methyl-2-oxopentanoate + L-glutamate [RHEA:24801]

Pathway: L-valine biosynthesis (amino-acid biosynthesis) in Oenococcus kitaharae DSM 17330.
